Carbohydrate-active enzymes of one genome, by CAZy family (locus or protein name [GenBank protein]).
Glycoside Hydrolases (GH) in 40 proteins; GlycosylTransferases (GT) in 53 proteins; Carbohydrate Esterases (CE) in 6 proteins; Carbohydrate-Binding Modules (CBM) in 2 proteins

GH1 (1): ACIDJEMR1613_32040 [BGF27662.1]
GH2 (1): ACIDJEMR1613_02280 [BGF24686.1]
GH3 (4): ACIDJEMR1613_22320 [BGF26690.1]; ACIDJEMR1613_25300 [BGF26988.1]; ACIDJEMR1613_19150 [BGF26373.1]; ACIDJEMR1613_12450 [BGF25703.1]
GH13 (3): ACIDJEMR1613_11180 [BGF25576.1]; ACIDJEMR1613_01520 [BGF24610.1]; ACIDJEMR1613_25880 [BGF27046.1]
GH13+CBM20 (1): ACIDJEMR1613_17660 [BGF26224.1]
GH15 (1): ACIDJEMR1613_24730 [BGF26931.1]
GH16 (1): ACIDJEMR1613_24970 [BGF26955.1]
GH18 (1): ACIDJEMR1613_19030 [BGF26361.1]
GH18+CE4+GT2 (1): ACIDJEMR1613_21370 [BGF26595.1]
GH23 (3): ACIDJEMR1613_14050 [BGF25863.1]; ACIDJEMR1613_09840 [BGF25442.1]; ACIDJEMR1613_19900 [BGF26448.1]
GH23+CBM50+CBM50 (1): ACIDJEMR1613_21150 [BGF26573.1]
GH24 (1): ACIDJEMR1613_00050 [BGF24463.1]
GH30 (2): ACIDJEMR1613_17820 [BGF26240.1]; ACIDJEMR1613_22310 [BGF26689.1]
GH31 (2): ACIDJEMR1613_01550 [BGF24613.1]; ACIDJEMR1613_11150 [BGF25573.1]
GH39 (1): ACIDJEMR1613_19140 [BGF26372.1]
GH50 (1): ACIDJEMR1613_28450 [BGF27303.1]
GH57 (1): ACIDJEMR1613_10330 [BGF25491.1]
GH63 (1): ACIDJEMR1613_23700 [BGF26828.1]
GH73 (1): ACIDJEMR1613_20960 [BGF26554.1]
GH77 (2): ACIDJEMR1613_01560 (Malq_1) [BGF24614.1]; ACIDJEMR1613_17270 (Malq_2) [BGF26185.1]
GH130 (1): ACIDJEMR1613_33220 (fragment) [BGF27780.1]
GH144 (1): ACIDJEMR1613_19160 [BGF26374.1]
GH149 (1): ACIDJEMR1613_24980 [BGF26956.1]
GH157 (1): ACIDJEMR1613_18960 [BGF26354.1]
GH158 (1): ACIDJEMR1613_05130 [BGF24971.1]
GH171 (2): ACIDJEMR1613_03520 [BGF24810.1]; ACIDJEMR1613_02360 [BGF24694.1]
GHnc (3): ACIDJEMR1613_10980 [BGF25556.1]; ACIDJEMR1613_17220 [BGF26180.1]; ACIDJEMR1613_23540 (MltG) [BGF26812.1]
GT2 (19): ACIDJEMR1613_13930 [BGF25851.1]; ACIDJEMR1613_11650 [BGF25623.1]; ACIDJEMR1613_07170 [BGF25175.1]; ACIDJEMR1613_23990 [BGF26857.1]; ACIDJEMR1613_00780 [BGF24536.1]; ACIDJEMR1613_07570 [BGF25215.1]; ACIDJEMR1613_28330 [BGF27291.1]; ACIDJEMR1613_12000 [BGF25658.1]; ACIDJEMR1613_19560 (fragment) [BGF26414.1]; ACIDJEMR1613_13010 [BGF25759.1]; ACIDJEMR1613_11900 [BGF25648.1]; ACIDJEMR1613_19430 [BGF26401.1]; ACIDJEMR1613_11810 [BGF25639.1]; ACIDJEMR1613_13580 [BGF25816.1]; ACIDJEMR1613_16310 [BGF26089.1]; ACIDJEMR1613_28440 [BGF27302.1]; ACIDJEMR1613_16390 [BGF26097.1]; ACIDJEMR1613_15680 [BGF26026.1]; ACIDJEMR1613_11660 [BGF25624.1]
GT2+CEnc (1): ACIDJEMR1613_11620 [BGF25620.1]
GT4 (15): ACIDJEMR1613_07550 [BGF25213.1]; ACIDJEMR1613_28400 [BGF27298.1]; ACIDJEMR1613_16380 [BGF26096.1]; ACIDJEMR1613_28360 [BGF27294.1]; ACIDJEMR1613_09710 [BGF25429.1]; ACIDJEMR1613_07580 [BGF25216.1]; ACIDJEMR1613_23710 [BGF26829.1]; ACIDJEMR1613_20720 [BGF26530.1]; ACIDJEMR1613_09970 (fragment) [BGF25455.1]; ACIDJEMR1613_13990 (BshA) [BGF25857.1]; ACIDJEMR1613_11960 [BGF25654.1]; ACIDJEMR1613_28420 [BGF27300.1]; ACIDJEMR1613_07940 (MgtA) [BGF25252.1]; ACIDJEMR1613_11990 [BGF25657.1]; ACIDJEMR1613_07530 [BGF25211.1]
GT5 (1): ACIDJEMR1613_13510 (GlgA) [BGF25809.1]
GT9 (1): ACIDJEMR1613_29060 (WaaC) [BGF27364.1]
GT19 (1): ACIDJEMR1613_17260 (LpxB) [BGF26184.1]
GT20 (1): ACIDJEMR1613_24720 [BGF26930.1]
GT21 (2): ACIDJEMR1613_20690 (Hpni_2) [BGF26527.1]; ACIDJEMR1613_18490 (Hpni_1) [BGF26307.1]
GT28 (1): ACIDJEMR1613_14790 (MurG) [BGF25937.1]
GT30 (1): ACIDJEMR1613_29020 [BGF27360.1]
GT35 (1): ACIDJEMR1613_19800 [BGF26438.1]
GT51 (3): ACIDJEMR1613_04520 (MrcB) [BGF24910.1]; ACIDJEMR1613_03850 (MtgA) [BGF24843.1]; ACIDJEMR1613_23750 [BGF26833.1]
GT83 (2): ACIDJEMR1613_30760 [BGF27534.1]; ACIDJEMR1613_18500 [BGF26308.1]
GT119 (2): ACIDJEMR1613_14800 (FtsW) [BGF25938.1]; ACIDJEMR1613_15430 (RodA) [BGF26001.1]
GTnc (1): ACIDJEMR1613_33230 [BGF27781.1]
CE4 (1): ACIDJEMR1613_28900 [BGF27348.1]
CE9 (1): ACIDJEMR1613_24660 (NagA) [BGF26924.1]
CE11 (1): ACIDJEMR1613_27650 (LpxC) [BGF27223.1]
CE14 (1): ACIDJEMR1613_12510 (Bshb1) [BGF25709.1]

Together, these records describe Terriglobales bacterium JemR1613.